Pathway: Protein export - Dehalogenimonas lykanthroporepellens
KEGG pathway dly03060
Organism: Dehalogenimonas lykanthroporepellens (Prokaryotes > Bacteria > Chloroflexota > Dehalogenimonas)
The steps and any description are KEGG's general ones. This genome's genes are matched to them by orthology.
Class: Genetic Information Processing > Folding, sorting and degradation

Genes:
  Dehly_1077: preprotein translocase, SecY subunit [K03076]
  Dehly_0339: preprotein translocase, SecE subunit [K03073]
  Dehly_1475: preprotein translocase, SecG subunit [K03075]
  Dehly_1468: protein-export membrane protein SecD [K03072]
  Dehly_1467: protein-export membrane protein SecF [K03074]
  Dehly_1114: preprotein translocase, YajC subunit [K03210]
  Dehly_0213: preprotein translocase, SecA subunit [K03070; EC 7.4.2.8]
  Dehly_1466: arsenite-activated ATPase ArsA [K01551; EC 7.3.2.7, 7.3.-.-]
  Dehly_0851: twin-arginine translocation protein, TatA/E family subunit [K03116]
  Dehly_1346: twin-arginine translocation protein, TatA/E family subunit [K03116]
  Dehly_1347: sec-independent translocation protein mttA/Hcf106 [K03116]
  Dehly_1348: sec-independent translocation protein mttA/Hcf106 [K03116]
  Dehly_1349: Sec-independent protein translocase, TatC subunit [K03118]
  Dehly_0893: signal peptidase I [K03100; EC 3.4.21.89]
  Dehly_0107: lipoprotein signal peptidase [K03101; EC 3.4.23.36]
